AGORA2 Paenibacillus ihuae GD6: Fatty acid synthesis
Organism: Paenibacillus ihuae GD6
96 reactions and 26 genes.
Reactions are grouped by the subsystem they have in other AGORA2 strains.

- H+ + Malonyl-[acyl-carrier protein] + Octanoyl-ACP (n-C8:0ACP) → 3-Oxodecanoyl-[acyl-carrier protein] + acyl carrier protein + CO2 in the cytoplasm. 3-oxoacyl-[acyl-carrier-protein] synthase (n-C10:0) (EC 2.3.1.41), encoded by (AQR02_RS24210 or AQR02_RS09850 or AQR02_RS16370) and (AQR02_RS09340 or AQR02_RS13515). MetaNetX MNXR81380.
- 3-Oxodecanoyl-[acyl-carrier protein] + H+ + NADPH ⇌ (R)-3-Hydroxydecanoyl-[acyl-carrier protein] + NADP+ in the cytoplasm. 3-oxoacyl-[acyl-carrier-protein] reductase (n-C10:0) (EC 1.1.1.100), encoded by AQR02_RS21950 or AQR02_RS24385 or AQR02_RS20760 or AQR02_RS07895 or AQR02_RS13930 or AQR02_RS14100 or AQR02_RS08915 or AQR02_RS27225 or AQR02_RS27585 or AQR02_RS09560 or AQR02_RS17890 or AQR02_RS09905 or AQR02_RS09860 or AQR02_RS22260 or AQR02_RS17550 or AQR02_RS00510 or AQR02_RS16595 or AQR02_RS16340. MetaNetX MNXR68183.
- 10-methyl-undecanoyl-ACP + H+ + Malonyl-[acyl-carrier protein] → 12-methyl-3-oxo-tridecanoyl-ACP + acyl carrier protein + CO2 in the cytoplasm. 10-methyl-undecanoyl-ACPmalonyl-[acyl-carrier-protein] C-acyltransferase (decarboxylating) (EC 2.3.1.41), encoded by (AQR02_RS09340 or AQR02_RS13515) and (AQR02_RS24210 or AQR02_RS09850 or AQR02_RS16370). MetaNetX MNXR47572.
- 12-methyl-3-oxo-tridecanoyl-ACP + H+ + NADPH ⇌ 12-methyl-3-hydroxy-tridecanoyl-ACP + NADP+ in the cytoplasm. 12-methyl-3-oxo-tridecanoyl-ACPNADP+ oxidoreductase (EC 1.1.1.100), encoded by AQR02_RS09905 or AQR02_RS22260 or AQR02_RS09860 or AQR02_RS17550 or AQR02_RS00510 or AQR02_RS16595 or AQR02_RS16340 or AQR02_RS21950 or AQR02_RS24385 or AQR02_RS20760 or AQR02_RS13930 or AQR02_RS07895 or AQR02_RS14100 or AQR02_RS08915 or AQR02_RS27225 or AQR02_RS27585 or AQR02_RS09560 or AQR02_RS17890. MetaNetX MNXR27700.
- Decanoyl-ACP (n-C10:0ACP) + H+ + Malonyl-[acyl-carrier protein] → 3-Oxododecanoyl-[acyl-carrier protein] + acyl carrier protein + CO2 in the cytoplasm. 3-oxoacyl-[acyl-carrier-protein] synthase (n-C12:0) (EC 2.3.1.41), encoded by (AQR02_RS09850 or AQR02_RS24210 or AQR02_RS16370) and (AQR02_RS13515 or AQR02_RS09340). MetaNetX MNXR81381.
- 3-Oxododecanoyl-[acyl-carrier protein] + H+ + NADPH ⇌ (R)-3-Hydroxydodecanoyl-[acyl-carrier protein] + NADP+ in the cytoplasm. 3-oxoacyl-[acyl-carrier-protein] reductase (n-C12:0) (EC 1.1.1.100), encoded by AQR02_RS00510 or AQR02_RS16595 or AQR02_RS16340 or AQR02_RS09860 or AQR02_RS22260 or AQR02_RS17550 or AQR02_RS09905 or AQR02_RS17890 or AQR02_RS27225 or AQR02_RS27585 or AQR02_RS09560 or AQR02_RS13930 or AQR02_RS07895 or AQR02_RS14100 or AQR02_RS08915 or AQR02_RS24385 or AQR02_RS21950 or AQR02_RS20760. MetaNetX MNXR68184.
- 12-methyl-tridecanoyl-ACP + H+ + Malonyl-[acyl-carrier protein] → 14-methyl-3-oxo-pentadecanoyl-ACP + acyl carrier protein + CO2 in the cytoplasm. 12-methyl-tridecanoyl-ACPmalonyl-[acyl-carrier-protein] C-acyltransferase (decarboxylating) (EC 2.3.1.41), encoded by (AQR02_RS16370 or AQR02_RS09850 or AQR02_RS24210) and (AQR02_RS13515 or AQR02_RS09340). MetaNetX MNXR47573.
- 14-methyl-3-oxo-pentadecanoyl-ACP + H+ + NADPH ⇌ 14-methyl-3-hydroxy-pentadecanoyl-ACP + NADP+ in the cytoplasm. 14-methyl-3-oxo-pentadecanoyl-ACPNADP+ oxidoreductase (EC 1.1.1.100), encoded by AQR02_RS20760 or AQR02_RS21950 or AQR02_RS24385 or AQR02_RS08915 or AQR02_RS14100 or AQR02_RS07895 or AQR02_RS13930 or AQR02_RS09560 or AQR02_RS27585 or AQR02_RS27225 or AQR02_RS17890 or AQR02_RS09905 or AQR02_RS17550 or AQR02_RS09860 or AQR02_RS22260 or AQR02_RS16340 or AQR02_RS16595 or AQR02_RS00510. MetaNetX MNXR27704.
- Dodecanoyl-ACP (n-C12:0ACP) + H+ + Malonyl-[acyl-carrier protein] → 3-Oxotetradecanoyl-[acyl-carrier protein] + acyl carrier protein + CO2 in the cytoplasm. 3-oxoacyl-[acyl-carrier-protein] synthase (n-C14:0) (EC 2.3.1.41), encoded by (AQR02_RS13515 or AQR02_RS09340) and (AQR02_RS16370 or AQR02_RS24210 or AQR02_RS09850). MetaNetX MNXR81382.
- 3-Oxotetradecanoyl-[acyl-carrier protein] + H+ + NADPH ⇌ (R)-3-Hydroxytetradecanoyl-[acyl-carrier protein] + NADP+ in the cytoplasm. 3-oxoacyl-[acyl-carrier-protein] reductase (n-C14:0) (EC 1.1.1.100), encoded by AQR02_RS00510 or AQR02_RS16340 or AQR02_RS16595 or AQR02_RS09860 or AQR02_RS22260 or AQR02_RS17550 or AQR02_RS09905 or AQR02_RS17890 or AQR02_RS27225 or AQR02_RS27585 or AQR02_RS09560 or AQR02_RS07895 or AQR02_RS13930 or AQR02_RS14100 or AQR02_RS08915 or AQR02_RS24385 or AQR02_RS21950 or AQR02_RS20760. MetaNetX MNXR68185.
- H+ + Malonyl-[acyl-carrier protein] + Myristoyl-ACP (n-C14:0ACP) → 3-Oxohexadecanoyl-[acyl-carrier protein] + acyl carrier protein + CO2 in the cytoplasm. 3-oxoacyl-[acyl-carrier-protein] synthase (n-C16:0) (EC 2.3.1.41), encoded by (AQR02_RS16370 or AQR02_RS09850 or AQR02_RS24210) and (AQR02_RS09340 or AQR02_RS13515). MetaNetX MNXR81383.
- 3-Oxohexadecanoyl-[acyl-carrier protein] + H+ + NADPH ⇌ R-3-hydroxypalmitoyl-[acyl-carrier protein] + NADP+ in the cytoplasm. 3-oxoacyl-[acyl-carrier-protein] reductase (n-C16:0) (EC 1.1.1.100), encoded by AQR02_RS07895 or AQR02_RS13930 or AQR02_RS14100 or AQR02_RS08915 or AQR02_RS21950 or AQR02_RS24385 or AQR02_RS20760 or AQR02_RS17890 or AQR02_RS27225 or AQR02_RS27585 or AQR02_RS09560 or AQR02_RS22260 or AQR02_RS09860 or AQR02_RS17550 or AQR02_RS09905 or AQR02_RS00510 or AQR02_RS16340 or AQR02_RS16595. MetaNetX MNXR68186.
- H+ + Malonyl-[acyl-carrier protein] + Palmitoyl-ACP (n-C16:0ACP) → 3-Oxooctadecanoyl-[acyl-carrier protein] + acyl carrier protein + CO2 in the cytoplasm. 3-oxoacyl-[acyl-carrier-protein] synthase (n-C18:0) (EC 2.3.1.41), encoded by (AQR02_RS24210 or AQR02_RS09850 or AQR02_RS16370) and (AQR02_RS09340 or AQR02_RS13515). MetaNetX MNXR79893.
- 3-Oxooctadecanoyl-[acyl-carrier protein] + H+ + NADPH ⇌ (R)-3-Hydroxyoctadecanoyl-[acyl-carrier protein] + NADP+ in the cytoplasm. 3-oxoacyl-[acyl-carrier-protein] reductase (n-C18:0) (EC 1.1.1.100), encoded by AQR02_RS17890 or AQR02_RS09560 or AQR02_RS27585 or AQR02_RS27225 or AQR02_RS14100 or AQR02_RS08915 or AQR02_RS07895 or AQR02_RS13930 or AQR02_RS20760 or AQR02_RS21950 or AQR02_RS24385 or AQR02_RS16340 or AQR02_RS16595 or AQR02_RS00510 or AQR02_RS17550 or AQR02_RS09860 or AQR02_RS22260 or AQR02_RS09905. MetaNetX MNXR27735.
- 2-methylpropionyl-ACP,isobutyryl-ACP + H+ + Malonyl-[acyl-carrier protein] → 4-methyl-3-oxo-pentanoyl-ACP + acyl carrier protein + CO2 in the cytoplasm. 2-methylpropionyl-ACPmalonyl-[acyl-carrier-protein] C-acyltransferase (decarboxylating) (EC 2.3.1.41), encoded by (AQR02_RS09850 or AQR02_RS24210 or AQR02_RS16370) and (AQR02_RS09340 or AQR02_RS13515). MetaNetX MNXR47568.
- 4-methyl-3-oxo-pentanoyl-ACP + H+ + NADPH ⇌ 4-methyl-3-hydroxy-pentanoyl-ACP + NADP+ in the cytoplasm. 4-methyl-3-oxo-pentanoyl-ACPNADP+ oxidoreductase (EC 1.1.1.100), encoded by AQR02_RS17890 or AQR02_RS09560 or AQR02_RS27225 or AQR02_RS27585 or AQR02_RS08915 or AQR02_RS14100 or AQR02_RS13930 or AQR02_RS07895 or AQR02_RS21950 or AQR02_RS24385 or AQR02_RS20760 or AQR02_RS00510 or AQR02_RS16340 or AQR02_RS16595 or AQR02_RS09860 or AQR02_RS22260 or AQR02_RS17550 or AQR02_RS09905. MetaNetX MNXR27684.
- 3-methylbutanoyl-ACP,isovaleryl-ACP + H+ + Malonyl-[acyl-carrier protein] → 5-methyl-3-oxo-hexanoyl-ACP + acyl carrier protein + CO2 in the cytoplasm. 3-methylbutanoyl-ACPmalonyl-[acyl-carrier-protein] C-acyltransferase (decarboxylating) (EC 2.3.1.41), encoded by (AQR02_RS16370 or AQR02_RS24210 or AQR02_RS09850) and (AQR02_RS13515 or AQR02_RS09340). MetaNetX MNXR47561.
- 5-methyl-3-oxo-hexanoyl-ACP + H+ + NADPH ⇌ 5-methyl-3-hydroxy-hexanoyl-ACP + NADP+ in the cytoplasm. 5-methyl-3-oxo-hexanoyl-ACPNADP+ oxidoreductase (EC 1.1.1.100), encoded by AQR02_RS17890 or AQR02_RS27225 or AQR02_RS27585 or AQR02_RS09560 or AQR02_RS13930 or AQR02_RS07895 or AQR02_RS14100 or AQR02_RS08915 or AQR02_RS21950 or AQR02_RS24385 or AQR02_RS20760 or AQR02_RS00510 or AQR02_RS16340 or AQR02_RS16595 or AQR02_RS09860 or AQR02_RS22260 or AQR02_RS17550 or AQR02_RS09905. MetaNetX MNXR27659.
- 5-methyl-3-hydroxy-hexanoyl-ACP → 5-methyl-trans-hex-2-enoyl-ACP + H2O in the cytoplasm. 5-methyl-3-hydroxy-hexanoyl-ACP hydro-lyase (EC 4.2.1.59), no gene assigned. MetaNetX MNXR27660.
- 5-methyl-trans-hex-2-enoyl-ACP + H+ + NADPH → 5-methyl-hexanoyl-ACP + NADP+ in the cytoplasm. 5mthex2eACP[c][e]:nad[c]P+ oxidoreductase (A-specific) (EC 1.3.1.10), no gene assigned. MetaNetX MNXR27661.
- 5-methyl-hexanoyl-ACP + H+ + Malonyl-[acyl-carrier protein] → 7-methyl-3-oxo-octanoyl-ACP + acyl carrier protein + CO2 in the cytoplasm. 5-methyl-hexanoyl-ACPmalonyl-[acyl-carrier-protein] C-acyltransferase (decarboxylating) (EC 2.3.1.41), encoded by (AQR02_RS16370 or AQR02_RS24210 or AQR02_RS09850) and (AQR02_RS09340 or AQR02_RS13515). MetaNetX MNXR47562.
- 7-methyl-3-oxo-octanoyl-ACP + H+ + NADPH ⇌ 7-methyl-3-hydroxy-octanoyl-ACP + NADP+ in the cytoplasm. 7-methyl-3-oxo-octanoyl-ACPNADP+ oxidoreductase (EC 1.1.1.100), encoded by AQR02_RS20760 or AQR02_RS21950 or AQR02_RS24385 or AQR02_RS07895 or AQR02_RS13930 or AQR02_RS08915 or AQR02_RS14100 or AQR02_RS27585 or AQR02_RS27225 or AQR02_RS09560 or AQR02_RS17890 or AQR02_RS09905 or AQR02_RS17550 or AQR02_RS22260 or AQR02_RS09860 or AQR02_RS16595 or AQR02_RS16340 or AQR02_RS00510. MetaNetX MNXR27663.
- 7-methyl-3-hydroxy-octanoyl-ACP → 7-methyl-trans-oct-2-enoyl-ACP + H2O in the cytoplasm. 7-methyl-3-hydroxy-octanoyl-ACP hydro-lyase (EC 4.2.1.59), no gene assigned. MetaNetX MNXR27664.
- 7-methyl-trans-oct-2-enoyl-ACP + H+ + NADPH → 7-methyl-octanoyl-ACP + NADP+ in the cytoplasm. 7mtoct2eACP[c][e]:nad[c]P+ oxidoreductase (A-specific) (EC 1.3.1.10), no gene assigned. MetaNetX MNXR27665.
- 7-methyl-octanoyl-ACP + H+ + Malonyl-[acyl-carrier protein] → 9-methyl-3-oxo-decanoyl-ACP + acyl carrier protein + CO2 in the cytoplasm. 7-methyl-octanoyl-ACPmalonyl-[acyl-carrier-protein] C-acyltransferase (decarboxylating) (EC 2.3.1.41), encoded by (AQR02_RS16370 or AQR02_RS24210 or AQR02_RS09850) and (AQR02_RS13515 or AQR02_RS09340). MetaNetX MNXR47563.
- 9-methyl-3-oxo-decanoyl-ACP + H+ + NADPH ⇌ 9-methyl-3-hydroxy-decanoyl-ACP + NADP+ in the cytoplasm. 9-methyl-3-oxo-decanoyl-ACPNADP+ oxidoreductase (EC 1.1.1.100), encoded by AQR02_RS17890 or AQR02_RS09560 or AQR02_RS27585 or AQR02_RS27225 or AQR02_RS14100 or AQR02_RS08915 or AQR02_RS07895 or AQR02_RS13930 or AQR02_RS20760 or AQR02_RS24385 or AQR02_RS21950 or AQR02_RS16340 or AQR02_RS16595 or AQR02_RS00510 or AQR02_RS17550 or AQR02_RS22260 or AQR02_RS09860 or AQR02_RS09905. MetaNetX MNXR27667.
- 9-methyl-3-hydroxy-decanoyl-ACP → 9-methyl-trans-dec-2-enoyl-ACP + H2O in the cytoplasm. 9-methyl-3-hydroxy-decanoyl-ACP hydro-lyase (EC 4.2.1.59), no gene assigned. MetaNetX MNXR27668.
- 9-methyl-trans-dec-2-enoyl-ACP + H+ + NADPH → 9-methyl-decanoyl-ACP + NADP+ in the cytoplasm. 9mtdec2eACP[c][e]:nad[c]P+ oxidoreductase (A-specific (EC 1.3.1.10), no gene assigned. MetaNetX MNXR27669.
- 9-methyl-decanoyl-ACP + H+ + Malonyl-[acyl-carrier protein] → 11-methyl-3-oxo-dodecanoyl-ACP + acyl carrier protein + CO2 in the cytoplasm. 9-methyl-decanoyl-ACPmalonyl-[acyl-carrier-protein] C-acyltransferase (decarboxylating) (EC 2.3.1.41), encoded by (AQR02_RS16370 or AQR02_RS24210 or AQR02_RS09850) and (AQR02_RS13515 or AQR02_RS09340). MetaNetX MNXR47564.
- 11-methyl-3-oxo-dodecanoyl-ACP + H+ + NADPH ⇌ 11-methyl-3-hydroxy-dodecanoyl-ACP + NADP+ in the cytoplasm. 11-methyl-3-oxo-dodecanoyl-ACPNADP+ oxidoreductase (EC 1.1.1.100), encoded by AQR02_RS27585 or AQR02_RS27225 or AQR02_RS09560 or AQR02_RS17890 or AQR02_RS20760 or AQR02_RS21950 or AQR02_RS24385 or AQR02_RS07895 or AQR02_RS13930 or AQR02_RS08915 or AQR02_RS14100 or AQR02_RS16595 or AQR02_RS16340 or AQR02_RS00510 or AQR02_RS09905 or AQR02_RS17550 or AQR02_RS22260 or AQR02_RS09860. MetaNetX MNXR27671.
- 11-methyl-3-hydroxy-dodecanoyl-ACP → 11-methyl-trans-dodec-2-enoyl-ACP + H2O in the cytoplasm. 11-methyl-3-hydroxy-dodecanoyl-ACP hydro-lyase (EC 4.2.1.59), no gene assigned. MetaNetX MNXR27672.
- 11-methyl-trans-dodec-2-enoyl-ACP + H+ + NADPH → 11-methyl-dodecanoyl-ACP + NADP+ in the cytoplasm. 11mtddec2eACP[c][e]:nad[c]P+ oxidoreductase (A-specific) (EC 1.3.1.10), no gene assigned. MetaNetX MNXR27673.
- 11-methyl-dodecanoyl-ACP + H+ + Malonyl-[acyl-carrier protein] → 13-methyl-3-oxo-tetra-decanoyl-ACP + acyl carrier protein + CO2 in the cytoplasm. 11-methyl-dodecanoyl-ACPmalonyl-[acyl-carrier-protein] C-acyltransferase (decarboxylating) (EC 2.3.1.41), encoded by (AQR02_RS09340 or AQR02_RS13515) and (AQR02_RS09850 or AQR02_RS24210 or AQR02_RS16370). MetaNetX MNXR47565.
- 13-methyl-3-oxo-tetra-decanoyl-ACP + H+ + NADPH ⇌ 13-methyl-3-hydroxy-tetra-decanoyl-ACP + NADP+ in the cytoplasm. 13-methyl-3-oxo-tetra-decanoyl-ACPNADP+ oxidoreductase (EC 1.1.1.100), encoded by AQR02_RS17890 or AQR02_RS27225 or AQR02_RS27585 or AQR02_RS09560 or AQR02_RS13930 or AQR02_RS07895 or AQR02_RS08915 or AQR02_RS14100 or AQR02_RS24385 or AQR02_RS21950 or AQR02_RS20760 or AQR02_RS00510 or AQR02_RS16595 or AQR02_RS16340 or AQR02_RS09860 or AQR02_RS22260 or AQR02_RS17550 or AQR02_RS09905. MetaNetX MNXR27675.
- 13-methyl-3-hydroxy-tetra-decanoyl-ACP → 13-methyl-trans-tetra-dec-2-enoyl-ACP + H2O in the cytoplasm. 13-methyl-3-hydroxy-tetra-decanoyl-ACP hydro-lyase (EC 4.2.1.59), no gene assigned. MetaNetX MNXR27676.
- 13-methyl-trans-tetra-dec-2-enoyl-ACP + H+ + NADPH → 13-methyl-tetra-decanoyl-ACP + NADP+ in the cytoplasm. 13mtmrs2eACP[c][e]:nad[c]P+ oxidoreductase (A-specific) (EC 1.3.1.10), no gene assigned. MetaNetX MNXR27677.
- 13-methyl-tetra-decanoyl-ACP + H+ + Malonyl-[acyl-carrier protein] → 15-methyl-3-oxo-hexa-decanoyl-ACP + acyl carrier protein + CO2 in the cytoplasm. 13-methyl-tetra-decanoyl-ACPmalonyl-[acyl-carrier-protein] C-acyltransferase (decarboxylating) (EC 2.3.1.41), encoded by (AQR02_RS16370 or AQR02_RS24210 or AQR02_RS09850) and (AQR02_RS13515 or AQR02_RS09340). MetaNetX MNXR47566.
- 15-methyl-3-oxo-hexa-decanoyl-ACP + H+ + NADPH ⇌ 15-methyl-3-hydroxy-hexa-decanoyl-ACP + NADP+ in the cytoplasm. 15-methyl-3-oxo-hexa-decanoyl-ACPNADP+ oxidoreductase (EC 1.1.1.100), encoded by AQR02_RS09905 or AQR02_RS22260 or AQR02_RS09860 or AQR02_RS17550 or AQR02_RS00510 or AQR02_RS16340 or AQR02_RS16595 or AQR02_RS24385 or AQR02_RS21950 or AQR02_RS20760 or AQR02_RS13930 or AQR02_RS07895 or AQR02_RS08915 or AQR02_RS14100 or AQR02_RS27225 or AQR02_RS27585 or AQR02_RS09560 or AQR02_RS17890. MetaNetX MNXR27679.
- 15-methyl-3-hydroxy-hexa-decanoyl-ACP → 15-methyl-trans-hexa-dec-2-enoyl-ACP + H2O in the cytoplasm. 15-methyl-3-hydroxy-hexa-decanoyl-ACP hydro-lyase (EC 4.2.1.59), no gene assigned. MetaNetX MNXR27680.
- 15-methyl-trans-hexa-dec-2-enoyl-ACP + H+ + NADPH → 15-methyl-hexa-decanoyl-ACP + NADP+ in the cytoplasm. 15mtpalm2eACP[c][e]:nad[c]P+ oxidoreductase (A-specific) (EC 1.3.1.10), no gene assigned. MetaNetX MNXR27681.
- 2-methylbutanoyl-ACP,2-methylbutyryl-ACP + H+ + Malonyl-[acyl-carrier protein] → 4-methyl-3-oxo-hexanoyl-ACP + acyl carrier protein + CO2 in the cytoplasm. 4-methyl-3-oxo-hexanoyl-ACPmalonyl-[acyl-carrier-protein] C-acyltransferase (decarboxylating) (EC 2.3.1.41), encoded by (AQR02_RS13515 or AQR02_RS09340) and (AQR02_RS16370 or AQR02_RS09850 or AQR02_RS24210). MetaNetX MNXR47554.
- 4-methyl-3-oxo-hexanoyl-ACP + H+ + NADPH ⇌ 4-methyl-3-hydroxy-hexanoyl-ACP + NADP+ in the cytoplasm. 4-methyl-3-oxo-hexanoyl-ACPNADP+ oxidoreductase (EC 1.1.1.100), encoded by AQR02_RS17890 or AQR02_RS09560 or AQR02_RS27585 or AQR02_RS27225 or AQR02_RS14100 or AQR02_RS08915 or AQR02_RS07895 or AQR02_RS13930 or AQR02_RS20760 or AQR02_RS24385 or AQR02_RS21950 or AQR02_RS16340 or AQR02_RS16595 or AQR02_RS00510 or AQR02_RS17550 or AQR02_RS22260 or AQR02_RS09860 or AQR02_RS09905. MetaNetX MNXR27634.
- 4-methyl-3-hydroxy-hexanoyl-ACP → 4-methyl-trans-hex-2-enoyl-ACP + H2O in the cytoplasm. 4-methyl-3-hydroxy-hexanoyl-ACP hydro-lyase (EC 4.2.1.59), no gene assigned. MetaNetX MNXR27635.
- 4-methyl-trans-hex-2-enoyl-ACP + H+ + NADPH → 4-methyl-hexanoyl-ACP + NADP+ in the cytoplasm. 4mthex2eACP[c][e]:nad[c]P+ oxidoreductase (A-specific) (EC 1.3.1.10), no gene assigned. MetaNetX MNXR27636.
- 4-methyl-hexanoyl-ACP + H+ + Malonyl-[acyl-carrier protein] → 6-methyl-3-oxo-octanoyl-ACP + acyl carrier protein + CO2 in the cytoplasm. 4-methyl-hexanoyl-ACPmalonyl-[acyl-carrier-protein] C-acyltransferase (decarboxylating) (EC 2.3.1.41), encoded by (AQR02_RS09850 or AQR02_RS24210 or AQR02_RS16370) and (AQR02_RS13515 or AQR02_RS09340). MetaNetX MNXR47555.
- 6-methyl-3-oxo-octanoyl-ACP + H+ + NADPH ⇌ 6-methyl-3-hydroxy-octanoyl-ACP + NADP+ in the cytoplasm. 6-methyl-3-oxo-octanoyl-ACPNADP+ oxidoreductase (EC 1.1.1.100), encoded by AQR02_RS09905 or AQR02_RS17550 or AQR02_RS22260 or AQR02_RS09860 or AQR02_RS16595 or AQR02_RS16340 or AQR02_RS00510 or AQR02_RS20760 or AQR02_RS21950 or AQR02_RS24385 or AQR02_RS14100 or AQR02_RS08915 or AQR02_RS13930 or AQR02_RS07895 or AQR02_RS09560 or AQR02_RS27585 or AQR02_RS27225 or AQR02_RS17890. MetaNetX MNXR27638.
- 6-methyl-3-hydroxy-octanoyl-ACP → 6-methyl-trans-oct-2-enoyl-ACP + H2O in the cytoplasm. 6-methyl-3-hydroxy-octanoyl-ACP hydro-lyase (EC 4.2.1.59), no gene assigned. MetaNetX MNXR27639.
- 6-methyl-trans-oct-2-enoyl-ACP + H+ + NADPH → 6-methyl-octanoyl-ACP + NADP+ in the cytoplasm. 6mtoct2eACP[c][e]:nad[c]P+ oxidoreductase (A-specific) (EC 1.3.1.10), no gene assigned. MetaNetX MNXR27640.
- 6-methyl-octanoyl-ACP + H+ + Malonyl-[acyl-carrier protein] → 8-methyl-3-oxo-decanoyl-ACP + acyl carrier protein + CO2 in the cytoplasm. 6-methyl-octanoyl-ACPmalonyl-[acyl-carrier-protein] C-acyltransferase (decarboxylating) (EC 2.3.1.41), encoded by (AQR02_RS16370 or AQR02_RS09850 or AQR02_RS24210) and (AQR02_RS13515 or AQR02_RS09340). MetaNetX MNXR47556.
- 8-methyl-3-oxo-decanoyl-ACP + H+ + NADPH ⇌ 8-methyl-3-hydroxy-decanoyl-ACP + NADP+ in the cytoplasm. 8-methyl-3-oxo-decanoyl-ACPNADP+ oxidoreductase (EC 1.1.1.100), encoded by AQR02_RS09560 or AQR02_RS27585 or AQR02_RS27225 or AQR02_RS17890 or AQR02_RS20760 or AQR02_RS24385 or AQR02_RS21950 or AQR02_RS14100 or AQR02_RS08915 or AQR02_RS13930 or AQR02_RS07895 or AQR02_RS16595 or AQR02_RS16340 or AQR02_RS00510 or AQR02_RS09905 or AQR02_RS17550 or AQR02_RS09860 or AQR02_RS22260. MetaNetX MNXR27642.
- 8-methyl-3-hydroxy-decanoyl-ACP → 8-methyl-trans-dec-2-enoyl-ACP + H2O in the cytoplasm. 8-methyl-3-hydroxy-decanoyl-ACP hydro-lyase (EC 4.2.1.59), no gene assigned. MetaNetX MNXR27643.
- 8-methyl-trans-dec-2-enoyl-ACP + H+ + NADPH → 8-methyl-decanoyl-ACP + NADP+ in the cytoplasm. 8mtdec2eACP[c][e]:nad[c]P+ oxidoreductase (A-specific) (EC 1.3.1.10), no gene assigned. MetaNetX MNXR27644.
- 8-methyl-decanoyl-ACP + H+ + Malonyl-[acyl-carrier protein] → 10-methyl-3-oxo-dodecanoyl-ACP + acyl carrier protein + CO2 in the cytoplasm. 8-methyl-decanoyl-ACPmalonyl-[acyl-carrier-protein] C-acyltransferase (decarboxylating) (EC 2.3.1.41), encoded by (AQR02_RS16370 or AQR02_RS24210 or AQR02_RS09850) and (AQR02_RS13515 or AQR02_RS09340). MetaNetX MNXR47557.
- 10-methyl-3-oxo-dodecanoyl-ACP + H+ + NADPH ⇌ 10-methyl-3-hydroxy-dodecanoyl-ACP + NADP+ in the cytoplasm. 10-methyl-3-oxo-dodecanoyl-ACPNADP+ oxidoreductase (EC 1.1.1.100), encoded by AQR02_RS17890 or AQR02_RS09560 or AQR02_RS27585 or AQR02_RS27225 or AQR02_RS08915 or AQR02_RS14100 or AQR02_RS07895 or AQR02_RS13930 or AQR02_RS20760 or AQR02_RS24385 or AQR02_RS21950 or AQR02_RS16595 or AQR02_RS16340 or AQR02_RS00510 or AQR02_RS17550 or AQR02_RS22260 or AQR02_RS09860 or AQR02_RS09905. MetaNetX MNXR27646.
- 10-methyl-3-hydroxy-dodecanoyl-ACP → 10-methyl-trans-dodec-2-enoyl-ACP + H2O in the cytoplasm. 10-methyl-3-hydroxy-dodecanoyl-ACP hydro-lyase (EC 4.2.1.59), no gene assigned. MetaNetX MNXR27647.
- 10-methyl-trans-dodec-2-enoyl-ACP + H+ + NADPH → 10-methyl-dodecanoyl-ACP + NADP+ in the cytoplasm. 10mtddec2eACP[c][e]:nad[c]P+ oxidoreductase (A-specific) (EC 1.3.1.10), no gene assigned. MetaNetX MNXR27648.
- 10-methyl-dodecanoyl-ACP + H+ + Malonyl-[acyl-carrier protein] → 12-methyl-3-oxo-tetra-decanoyl-ACP + acyl carrier protein + CO2 in the cytoplasm. 10-methyl-dodecanoyl-ACPmalonyl-[acyl-carrier-protein] C-acyltransferase (decarboxylating) (EC 2.3.1.41), encoded by (AQR02_RS24210 or AQR02_RS09850 or AQR02_RS16370) and (AQR02_RS09340 or AQR02_RS13515). MetaNetX MNXR47558.
- 12-methyl-3-oxo-tetra-decanoyl-ACP + H+ + NADPH ⇌ 12-methyl-3-hydroxy-tetra-decanoyl-ACP + NADP+ in the cytoplasm. 12-methyl-3-oxo-tetra-decanoyl-ACPNADP+ oxidoreductase (EC 1.1.1.100), encoded by AQR02_RS27585 or AQR02_RS27225 or AQR02_RS09560 or AQR02_RS17890 or AQR02_RS20760 or AQR02_RS24385 or AQR02_RS21950 or AQR02_RS13930 or AQR02_RS07895 or AQR02_RS08915 or AQR02_RS14100 or AQR02_RS16340 or AQR02_RS16595 or AQR02_RS00510 or AQR02_RS09905 or AQR02_RS17550 or AQR02_RS22260 or AQR02_RS09860. MetaNetX MNXR27650.
- 12-methyl-3-hydroxy-tetra-decanoyl-ACP → 12-methyl-trans-tetra-dec-2-enoyl-ACP + H2O in the cytoplasm. 12-methyl-3-hydroxy-tetra-decanoyl-ACP hydro-lyase (EC 4.2.1.59), no gene assigned. MetaNetX MNXR27651.
- 12-methyl-trans-tetra-dec-2-enoyl-ACP + H+ + NADPH → 12-methyl-tetra-decanoyl-ACP + NADP+ in the cytoplasm. 12mtmrs2eACP[c][e]:nad[c]P+ oxidoreductase (A-specific) (EC 1.3.1.10), no gene assigned. MetaNetX MNXR27652.
- 12-methyl-tetra-decanoyl-ACP + H+ + Malonyl-[acyl-carrier protein] → 14-methyl-3-oxo-hexa-decanoyl-ACP + acyl carrier protein + CO2 in the cytoplasm. 12-methyl-tetra-decanoyl-ACPmalonyl-[acyl-carrier-protein] C-acyltransferase (decarboxylating) (EC 2.3.1.41), encoded by (AQR02_RS09340 or AQR02_RS13515) and (AQR02_RS09850 or AQR02_RS24210 or AQR02_RS16370). MetaNetX MNXR47559.
- 14-methyl-3-oxo-hexa-decanoyl-ACP + H+ + NADPH ⇌ 14-methyl-3-hydroxy-hexa-decanoyl-ACP + NADP+ in the cytoplasm. 14-methyl-3-oxo-hexa-decanoyl-ACPNADP+ oxidoreductase (EC 1.1.1.100), encoded by AQR02_RS09905 or AQR02_RS17550 or AQR02_RS22260 or AQR02_RS09860 or AQR02_RS16340 or AQR02_RS16595 or AQR02_RS00510 or AQR02_RS20760 or AQR02_RS24385 or AQR02_RS21950 or AQR02_RS13930 or AQR02_RS07895 or AQR02_RS14100 or AQR02_RS08915 or AQR02_RS27585 or AQR02_RS27225 or AQR02_RS09560 or AQR02_RS17890. MetaNetX MNXR27654.
- 14-methyl-3-hydroxy-hexa-decanoyl-ACP → 14-methyl-trans-hexa-dec-2-enoyl-ACP + H2O in the cytoplasm. 14-methyl-3-hydroxy-hexa-decanoyl-ACP hydro-lyase (EC 4.2.1.59), no gene assigned. MetaNetX MNXR27655.
- 14-methyl-trans-hexa-dec-2-enoyl-ACP + H+ + NADPH → 14-methyl-hexa-decanoyl-ACP + NADP+ in the cytoplasm. 14mtpalm2eACP[c][e]:nad[c]P+ oxidoreductase (A-specific) (EC 1.3.1.10), no gene assigned. MetaNetX MNXR27656.
- 4-methyl-pentanoyl-ACP + H+ + Malonyl-[acyl-carrier protein] → 6-methyl-3-oxo-heptanoyl-ACP + acyl carrier protein + CO2 in the cytoplasm. 4-methyl-pentanoyl-ACPmalonyl-[acyl-carrier-protein] C-acyltransferase (decarboxylating) (EC 2.3.1.41), encoded by (AQR02_RS16370 or AQR02_RS24210 or AQR02_RS09850) and (AQR02_RS13515 or AQR02_RS09340). MetaNetX MNXR47569.
- 6-methyl-3-oxo-heptanoyl-ACP + H+ + NADPH ⇌ 6-methyl-3-hydroxy-heptanoyl-ACP + NADP+ in the cytoplasm. 6-methyl-3-oxo-heptanoyl-ACPNADP+ oxidoreductase (EC 1.1.1.100), encoded by AQR02_RS21950 or AQR02_RS24385 or AQR02_RS20760 or AQR02_RS07895 or AQR02_RS13930 or AQR02_RS08915 or AQR02_RS14100 or AQR02_RS27225 or AQR02_RS27585 or AQR02_RS09560 or AQR02_RS17890 or AQR02_RS09905 or AQR02_RS09860 or AQR02_RS22260 or AQR02_RS17550 or AQR02_RS00510 or AQR02_RS16340 or AQR02_RS16595. MetaNetX MNXR27688.
- Butyryl-ACP (n-C4:0ACP) + H+ + Malonyl-[acyl-carrier protein] → 3-Oxohexanoyl-[acyl-carrier protein] + acyl carrier protein + CO2 in the cytoplasm. 3-oxoacyl-[acyl-carrier-protein] synthase (n-C6:0) (EC 2.3.1.41), encoded by (AQR02_RS16370 or AQR02_RS09850 or AQR02_RS24210) and (AQR02_RS13515 or AQR02_RS09340). MetaNetX MNXR81385.
- 3-Oxohexanoyl-[acyl-carrier protein] + H+ + NADPH ⇌ (R)-3-Hydroxyhexanoyl-[acyl-carrier protein] + NADP+ in the cytoplasm. 3-oxoacyl-[acyl-carrier-protein] reductase (n-C6:0) (EC 1.1.1.100), encoded by AQR02_RS00510 or AQR02_RS16595 or AQR02_RS16340 or AQR02_RS09905 or AQR02_RS09860 or AQR02_RS22260 or AQR02_RS17550 or AQR02_RS09560 or AQR02_RS27225 or AQR02_RS27585 or AQR02_RS17890 or AQR02_RS21950 or AQR02_RS24385 or AQR02_RS20760 or AQR02_RS08915 or AQR02_RS14100 or AQR02_RS13930 or AQR02_RS07895. MetaNetX MNXR68190.
- 6-methyl-heptanoyl-ACP + H+ + Malonyl-[acyl-carrier protein] → 8-methyl-3-oxo-nonanoyl-ACP + acyl carrier protein + CO2 in the cytoplasm. 6-methyl-heptanoyl-ACPmalonyl-[acyl-carrier-protein] C-acyltransferase (decarboxylating) (EC 2.3.1.41), encoded by (AQR02_RS09340 or AQR02_RS13515) and (AQR02_RS16370 or AQR02_RS24210 or AQR02_RS09850). MetaNetX MNXR47570.
- 8-methyl-3-oxo-nonanoyl-ACP + H+ + NADPH ⇌ 8-methyl-3-hydroxy-nonanoyl-ACP + NADP+ in the cytoplasm. 8-methyl-3-oxo-nonanoyl-ACPNADP+ oxidoreductase (EC 1.1.1.100), encoded by AQR02_RS20760 or AQR02_RS24385 or AQR02_RS21950 or AQR02_RS07895 or AQR02_RS13930 or AQR02_RS08915 or AQR02_RS14100 or AQR02_RS27585 or AQR02_RS27225 or AQR02_RS09560 or AQR02_RS17890 or AQR02_RS09905 or AQR02_RS17550 or AQR02_RS09860 or AQR02_RS22260 or AQR02_RS16595 or AQR02_RS16340 or AQR02_RS00510. MetaNetX MNXR27692.
- H+ + Hexanoyl-ACP (n-C6:0ACP) + Malonyl-[acyl-carrier protein] → 3-Oxooctanoyl-[acyl-carrier protein] + acyl carrier protein + CO2 in the cytoplasm. 3-oxoacyl-[acyl-carrier-protein] synthase (n-C8:0) (EC 2.3.1.41), encoded by (AQR02_RS09850 or AQR02_RS24210 or AQR02_RS16370) and (AQR02_RS13515 or AQR02_RS09340). MetaNetX MNXR81386.
- 3-Oxooctanoyl-[acyl-carrier protein] + H+ + NADPH ⇌ (R)-3-Hydroxyoctanoyl-[acyl-carrier protein] + NADP+ in the cytoplasm. 3-oxoacyl-[acyl-carrier-protein] reductase (n-C8:0) (EC 1.1.1.100), encoded by AQR02_RS16340 or AQR02_RS16595 or AQR02_RS00510 or AQR02_RS09905 or AQR02_RS17550 or AQR02_RS22260 or AQR02_RS09860 or AQR02_RS27585 or AQR02_RS27225 or AQR02_RS09560 or AQR02_RS17890 or AQR02_RS20760 or AQR02_RS21950 or AQR02_RS24385 or AQR02_RS07895 or AQR02_RS13930 or AQR02_RS14100 or AQR02_RS08915. MetaNetX MNXR68191.
- 8-methyl-nonanoyl-ACP + H+ + Malonyl-[acyl-carrier protein] → 10-methyl-3-oxo-undecanoyl-ACP + acyl carrier protein + CO2 in the cytoplasm. 8-methyl-nonanoyl-ACPmalonyl-[acyl-carrier-protein] C-acyltransferase (decarboxylating) (EC 2.3.1.41), encoded by (AQR02_RS09340 or AQR02_RS13515) and (AQR02_RS16370 or AQR02_RS24210 or AQR02_RS09850). MetaNetX MNXR47571.
- 10-methyl-3-oxo-undecanoyl-ACP + H+ + NADPH ⇌ 10-methyl-3-hydroxy-undecanoyl-ACP + NADP+ in the cytoplasm. 10-methyl-3-oxo-undecanoyl-ACPNADP+ oxidoreductase (EC 1.1.1.100), encoded by AQR02_RS07895 or AQR02_RS13930 or AQR02_RS08915 or AQR02_RS14100 or AQR02_RS21950 or AQR02_RS24385 or AQR02_RS20760 or AQR02_RS17890 or AQR02_RS27225 or AQR02_RS27585 or AQR02_RS09560 or AQR02_RS22260 or AQR02_RS09860 or AQR02_RS17550 or AQR02_RS09905 or AQR02_RS00510 or AQR02_RS16340 or AQR02_RS16595. MetaNetX MNXR27696.
- ATP + CoA + tetradecanoate (n-C14:0) → AMP + Diphosphate + Tetradecanoyl-CoA (n-C14:0CoA) in the cytoplasm. Fatty-Acid- Coenzyme A Ligase (Tetradecanoate) (EC 6.2.1.3), encoded by AQR02_RS19490 or AQR02_RS22925.
- ATP + CoA + Hexadecanoate (n-C16:0) → AMP + Palmitoyl-CoA (n-C16:0CoA) + Diphosphate in the cytoplasm. C160 Fatty Acid Activation (EC 6.2.1.3), encoded by AQR02_RS22925 or AQR02_RS19490.
- ATP + CoA + Hexadecenoate (n-C16:1) ⇌ AMP + Hexadecenoyl-CoA (n-C16:1CoA) + Diphosphate in the cytoplasm. Fatty-Acid- Coenzyme A Ligase (Hexadecenoate), encoded by AQR02_RS22925 or AQR02_RS19490. MetaNetX MNXR99156.
- ATP + CoA + octadecanoate (n-C18:0) → AMP + Diphosphate + Stearoyl-CoA (n-C18:0CoA) in the cytoplasm. C180 Fatty Acid Activation (EC 6.2.1.3), encoded by AQR02_RS22925 or AQR02_RS19490.
- ATP + CoA + octadecenoate (n-C18:1) → AMP + Octadecenoyl-CoA (n-C18:1CoA) + Diphosphate in the cytoplasm. C181 Fatty Acid Activation (EC 6.2.1.3), encoded by AQR02_RS22925 or AQR02_RS19490.
- ATP + CoA + Fatty acid (Anteiso-C15:0) ⇌ fa4coa,Anteiso-C15:0 CoA Anteisopentadecanoyl-CoA + AMP + Diphosphate in the cytoplasm. fatty-acid--CoA ligase (ANTEISO15) (EC 6.2.1.3), encoded by AQR02_RS19490 or AQR02_RS22925. MetaNetX MNXR27602.
- ATP + CoA + Fatty acid (Anteiso-C17:0) ⇌ fa12coa,Anteiso-C17:0 CoA Anteisoheptadecanoyl-CoA + AMP + Diphosphate in the cytoplasm. fatty-acid--CoA ligase (ANTEISO17) (EC 6.2.1.3), encoded by AQR02_RS19490 or AQR02_RS22925. MetaNetX MNXR27605.
- ATP + CoA + Fatty acid (Iso-C14:0) ⇌ AMP + fa1coa,Iso-C14:0 CoA Isotetradecanoyl-CoA + Diphosphate in the cytoplasm. fatty-acid--CoA ligase (ISO14) (EC 6.2.1.3), encoded by AQR02_RS19490 or AQR02_RS22925. MetaNetX MNXR27601.
- ATP + CoA + Fatty acid (Iso-C15:0) ⇌ AMP + fa3coa,Iso-C15:0 CoA Isopentadecanoyl-CoA + Diphosphate in the cytoplasm. fatty-acid--CoA ligase (ISO15) (EC 6.2.1.3), encoded by AQR02_RS22925 or AQR02_RS19490. MetaNetX MNXR27603.
- ATP + CoA + Fatty acid (iso-C16:0) ⇌ AMP + fa6coa,Iso-C16:0 CoA Isohexadecanoyl-CoA + Diphosphate in the cytoplasm. fatty-acid--CoA ligase (ISO16) (EC 6.2.1.3), encoded by AQR02_RS22925 or AQR02_RS19490. MetaNetX MNXR27604.
- ATP + CoA + Fatty acid (Iso-C17:0) ⇌ AMP + fa11coa, Iso-C17:0 CoA Isoheptadecanoyl-CoA + Diphosphate in the cytoplasm. fatty-acid--CoA ligase (ISO17) (EC 6.2.1.3), encoded by AQR02_RS19490 or AQR02_RS22925. MetaNetX MNXR27606.
- Acetoacetyl-CoA + H+ + NADH ⇌ (S)-3-hydroxybutanoyl-CoA(4-) + NAD+ in the cytoplasm. 3-hydroxyacyl-CoA dehydrogenase (acetoacetyl-CoA) (EC 1.1.1.35), encoded by AQR02_RS15935 and unknown gene. MetaNetX MNXR2899.
- 3-Oxohexanoyl-CoA + H+ + NADH ⇌ (S)-3-Hydroxyhexanoyl-CoA + NAD+ in the cytoplasm. 3-hydroxyacyl-CoA dehydrogenase (3-oxohexanoyl-CoA) (EC 1.1.1.35), encoded by AQR02_RS15935 and unknown gene. MetaNetX MNXR2901.
- 3-Oxooctanoyl-CoA + H+ + NADH ⇌ (S)-3-Hydroxyoctanoyl-CoA + NAD+ in the cytoplasm. 3-hydroxyacyl-CoA dehydrogenase (3-oxooctanoyl-CoA) (EC 1.1.1.35), encoded by unknown gene and AQR02_RS15935. MetaNetX MNXR2902.
- 3-Oxodecanoyl-CoA + H+ + NADH ⇌ (S)-3-Hydroxydecanoyl-CoA + NAD+ in the cytoplasm. 3-hydroxyacyl-CoA dehydrogenase (3-oxodecanoyl-CoA) (EC 1.1.1.35), encoded by AQR02_RS15935 and unknown gene. MetaNetX MNXR2903.
- 3-Oxododecanoyl-CoA + H+ + NADH ⇌ (S)-3-Hydroxydodecanoyl-CoA + NAD+ in the cytoplasm. 3-hydroxyacyl-CoA dehydrogenase (3-oxododecanoyl-CoA) (EC 1.1.1.35), encoded by unknown gene and AQR02_RS15935. MetaNetX MNXR2904.
- 3-Oxotetradecanoyl-CoA + H+ + NADH ⇌ (S)-3-Hydroxytetradecanoyl-CoA + NAD+ in the cytoplasm. 3-hydroxyacyl-CoA dehydrogenase (3-oxotetradecanoyl-CoA) (EC 1.1.1.35), encoded by AQR02_RS15935 and unknown gene. MetaNetX MNXR2905.
- 3-oxopalmitoyl-CoA(4-) + H+ + NADH ⇌ (S)-3-Hydroxyhexadecanoyl-CoA + NAD+ in the cytoplasm. 3-hydroxyacyl-CoA dehydrogenase (3-oxohexadecanoyl-CoA) (EC 1.1.1.35), encoded by unknown gene and AQR02_RS15935. MetaNetX MNXR2906.
- (2S,3S)-3-hydroxy-2-methylbutanoyl-CoA(4-) + NAD+ ⇌ 2-methylacetoacetyl-CoA(4-) + H+ + NADH in the cytoplasm. 3-hydroxyacyl-CoA dehydrogenase (2-Methylacetoacetyl-CoA) (EC 1.1.1.35), encoded by AQR02_RS15935 and unknown gene. MetaNetX MNXR2909.
- (3S)-3-Hydroxyadipyl-CoA + NAD+ → H+ + NADH + 3-Oxoadipyl-CoA in the cytoplasm. 3-hydroxyadipyl-CoA dehydrogenase (NADH) (EC 1.1.1.35), encoded by unknown gene and AQR02_RS15935. MetaNetX MNXR60328.
- Acetyl-ACP + H+ + Malonyl-[acyl-carrier protein] → acyl carrier protein + Acetoacetyl-ACP + CO2 in the cytoplasm. beta-ketoacyl-ACP synthase (EC 2.3.1.41), encoded by (AQR02_RS13515 or AQR02_RS09340) and (AQR02_RS16370 or AQR02_RS24210 or AQR02_RS09850). MetaNetX MNXR83172.
- Acetoacetyl-ACP + H+ + NADPH ⇌ (3R)-3-Hydroxyacyl-[acyl-carrier protein] + NADP+ in the cytoplasm. 3-oxoacyl-[acyl-carrier-protein] reductase (n-C4:0) (EC 1.1.1.100), encoded by AQR02_RS20760 or AQR02_RS21950 or AQR02_RS24385 or AQR02_RS13930 or AQR02_RS07895 or AQR02_RS14100 or AQR02_RS08915 or AQR02_RS27585 or AQR02_RS27225 or AQR02_RS09560 or AQR02_RS17890 or AQR02_RS09905 or AQR02_RS17550 or AQR02_RS09860 or AQR02_RS22260 or AQR02_RS16595 or AQR02_RS16340 or AQR02_RS00510. MetaNetX MNXR74285.

Genes: AQR02_RS21950, AQR02_RS24385, AQR02_RS20760, AQR02_RS07895, AQR02_RS13930, AQR02_RS14100, AQR02_RS08915, AQR02_RS27225, AQR02_RS27585, AQR02_RS09560, AQR02_RS17890, AQR02_RS09905, AQR02_RS09860, AQR02_RS22260, AQR02_RS17550, AQR02_RS00510, AQR02_RS16595, AQR02_RS16340, AQR02_RS24210, AQR02_RS09850, AQR02_RS16370, AQR02_RS09340, AQR02_RS13515, AQR02_RS19490, AQR02_RS22925, AQR02_RS15935